D-erythroascorbate biosynthesis in Lineolata rhizophorae

Class: Cofactor biosynthesis. Proteins placed by automatic annotation (unreviewed entries).

Sub-pathway: dehydro-D-arabinono-1,4-lactone from D-arabinose
Step 2 of 2: D-arabinono-1,4-lactone oxidase (EC 1.1.3.37). Genes: BDY21DRAFT_412524 (A0A6A6PE48)
  D-arabinono-1,4-lactone + O2 = dehydro-D-arabinono-1,4-lactone + H2O2 + H(+) [RHEA:23756]
